# FZD3
Organism: Homo sapiens
Evidence: text mining, prediction, high-throughput screens or automatic expansion of pathway diagrams; not curated as such by hand
Identifier: Q9NPG1
Protein name: Frizzled-3

Text-mined or predicted regulation:
HIF1A (Hypoxia-inducible factor 1-alpha) regulates transcription of FZD3 [PAZAR, DoRothEA confidence D; PMID 21447827]
Transcription factors without a cited paper, each regulates transcription of FZD3: CBX2, DUX4, PCGF2 [ReMap, DoRothEA confidence D]; FOXA1, TFAP2C [PAZAR, DoRothEA confidence D]